Organism: Aquipseudomonas campi. Proteins placed by automatic annotation (unreviewed entries).

Member: tRNA (guanine(46)-N(7))-methyltransferase (EC 2.1.1.33). Genes: trmB (HNE05_19390, A0A6M8FGP8)
  guanosine(46) in tRNA + S-adenosyl-L-methionine = N(7)-methylguanosine(46) in tRNA + S-adenosyl-L-homocysteine [RHEA:42708]

Pathway: N(7)-methylguanine-tRNA biosynthesis (trna modification) in Aquipseudomonas campi.
